vulva squamous cell carcinoma
Mus musculus, Rat Genome Database disease ontology annotations

A vulva carcinoma and has material basis in squamous cells and is located in the epidermis of the vulvar tissue.

Identifier: DOID:2101
Synonyms: squamous cell carcinoma of vulva; vulvar epidermoid carcinoma; vulvar squamous cell carcinoma
Parent terms: is a vulva carcinoma; is a squamous cell carcinoma
Evidence codes: ISO sequence orthology

Genes annotated directly (4):
- Cdc25a (cell division cycle 25A): ISO PMID:20500813
- Cdc25b (cell division cycle 25B): disease progression, ISO PMID:20500813
- Cdc25c (cell division cycle 25C): disease progression, ISO PMID:20500813
- Sfn (stratifin): ISO PMID:11896620
